Organism: Puia dinghuensis. Proteins placed by automatic annotation (unreviewed entries).

Member: aldose 1-epimerase (EC 5.1.3.3). Genes: galM (GCM10011511_03880, A0A8J2U7S6), GCM10011511_27040 (A0A8J2UDF7)
  alpha-D-glucose = beta-D-glucose [RHEA:10264]

Pathway: hexose metabolism (carbohydrate metabolism) in Puia dinghuensis.
